Organism: Allokutzneria albata. Proteins placed by automatic annotation (unreviewed entries).

Member: glutamate--cysteine ligase (EC 6.3.2.2). Genes: egtA (SAMN04489726_2960, A0A1G9VD10)
  L-cysteine + L-glutamate + ATP = gamma-L-glutamyl-L-cysteine + ADP + phosphate + H(+) [RHEA:13285]
Member: L-histidine N(alpha)-methyltransferase (EC 2.1.1.44). Genes: egtD (SAMN04489726_2957, A0A1G9VCS4)
  L-histidine + 3 S-adenosyl-L-methionine = hercynine + 3 S-adenosyl-L-homocysteine + 3 H(+) [RHEA:38471]
Member: gamma-glutamyl hercynylcysteine S-oxide synthase (EC 1.14.99.50). Genes: egtB (SAMN04489726_2959, A0A1G9VCF5)
  gamma-L-glutamyl-L-cysteine + hercynine + O2 = gamma-L-glutamyl-hercynylcysteine S-oxide + H2O [RHEA:42672]
Member: gamma-glutamyl hercynylcysteine S-oxide hydrolase (EC 3.5.1.118). Genes: egtC (SAMN04489726_2958, A0A1G9VCQ3)
  gamma-L-glutamyl-hercynylcysteine S-oxide + H2O = S-(hercyn-2-yl)-L-cysteine S-oxide + L-glutamate [RHEA:42684]

Pathway: ergothioneine biosynthesis (amino-acid biosynthesis) in Allokutzneria albata.
